AGORA2 Enterococcus durans IPLA 655: Fatty acid oxidation
Organism: Enterococcus durans IPLA 655
12 reactions and 12 genes.

1. O-Acylcarnitine acylhydrolase
   H2O + O-Acylcarnitine <-> R total + L-Carnitine + H+  (cytosol)
   Genes: H318_RS26145 or WP_016176938.1

2. Acylcoa Hydrolase, Cis, Cis-11, 14-Eicosadienoyl Coenzyme A
   cis,cis-11,14-eicosadienoyl-CoA + H2O -> CoA + Cis,Cis-11,14-Eicosadienoic Acid + H+  (cytosol)
   Genes: H318_RS18635 or WP_005876005.1

3. (13Z,16Z)-Docosadi-13,16-enoyl-CoA hydrolase
   (13Z,16Z)-Docosadi-13,16-enoyl-CoA + H2O <-> CoA + 13,16-Docosadienoic acid + 2 H+  (cytosol)
   Genes: H318_RS18635 or WP_005876005.1

4. fatty-acyl-ACP hydrolase, EC 3.1.2.21
   H2O + Octanoyl-ACP (n-C8:0ACP) -> acyl carrier protein + H+ + octanoate (n-C8:0)  (cytosol)
   Genes: WP_005876005.1 or H318_RS18635
   MetaNetX MNXR82687

5. Acetyl Coenzyme A Acp Transacylase, EC 2.3.1.38
   acyl carrier protein + Acetyl-CoA <-> Acetyl-ACP + CoA  (cytosol)
   Genes: H318_RS19030 and H318_RS19050
   MetaNetX MNXR35617

6. fatty-acyl-ACP hydrolase
   Decanoyl-ACP (n-C10:0ACP) + H2O <-> acyl carrier protein + caprate + H+  (cytosol)
   Genes: WP_005876005.1 or H318_RS18635

7. Malonyl Coenzyme A-Acp Transacylase, EC 2.3.1.85
   acyl carrier protein + Malonyl-CoA <-> CoA + Malonyl-[acyl-carrier protein]  (cytosol)
   Genes: H318_RS28750 or WP_005876286.1 or H318_RS19040
   MetaNetX MNXR35619

8. Palmitoyl Coenzyme A Hydrolase, EC 3.1.2.2
   clupanodonyl CoA + H2O -> clupanodonic acid + CoA + H+  (cytosol)
   Genes: WP_005876005.1 or H318_RS18635

9. Palmitoyl Coenzyme A Hydrolase, EC 3.1.2.2
   11Z,14Z,17Z-Eicosatrienoyl Coenzyme A + H2O -> 11,14,17-Eicosatrienoic acid + CoA + H+  (cytosol)
   Genes: WP_005876005.1 or H318_RS18635

10. Palmitoyl Coenzyme A Hydrolase, EC 3.1.2.2
   adrenyl coenzyme A + H2O -> adrenic acid + CoA + H+  (cytosol)
   Genes: WP_005876005.1 or H318_RS18635

11. Palmitoyl-CoA:retinol O-acyltransferase
   O2 + Palmitoyl-CoA (n-C16:0CoA) + All-trans-Retinol -> Retinyl Palmitate + CoA + H2O  (cytosol)
   Genes: pta [WP_005878037.1] or H318_RS22820

12. (5-Glutamyl)-Peptide:Amino-Acid 5-Glutamyltransferase Arachidonic Acid Metabolism, EC 3.4.19.14
   H2O + leukotriene C4(2-) <-> L-glutamate + Leukotriene D4  (cytosol)
   Genes: iadA [WP_005876664.1]
   MetaNetX MNXR100134

Genes: H318_RS26145, WP_016176938.1, H318_RS19030, H318_RS19050, H318_RS18635, WP_005876005.1, H318_RS28750, WP_005876286.1, H318_RS19040, pta, H318_RS22820, iadA